Hopanoid biosynthesis in Pandoraea anapnoica

Class: Secondary metabolite biosynthesis. Proteins placed by automatic annotation (unreviewed entries).

Other members. Genes: shc (PAN31117_02504, A0A5E5A3G3)
